A KEGG organism pathway
Organism: Thrips palmi (melon thrips) (Eukaryotes > Animals > Insects > other Insecta)
Projected from a reference pathway through KEGG orthologs, so not all of it need apply to this organism.

## Genes
- 117641793: DNA polymerase lambda-like [K03512; EC 2.7.7.7, 4.2.99.-]
- 117653868: flap endonuclease 1-like [K04799; EC 3.1.-.-]
- 117654026: flap endonuclease 1-like isoform X1 [K04799; EC 3.1.-.-]
- 117647601: DNA-dependent protein kinase catalytic subunit-like [K06642; EC 2.7.11.1]
- mre11 (117643931): double-strand break repair protein MRE11 [K10865]
- rad50 (117642472): DNA repair protein RAD50 [K10866; EC 3.6.-.-]
- Irbp (117654531): X-ray repair cross-complementing protein 6 [K10884]
- Ku80 (117649184): X-ray repair cross-complementing protein 5 isoform X1 [K10885]
- 117643673: uncharacterized protein LOC117643673 [K10886]
- 117644486: protein artemis-like [K10887; EC 3.1.-.-]
- 117648397: non-homologous end-joining factor 1-like [K10980]

This pathway is Non-homologous end-joining - Thrips palmi (melon thrips).
KEGG pathway tpal03450
Class: Genetic Information Processing > Replication and repair
